Fatty acid biosynthesis in Armatimonas rosea

Class: Lipid metabolism. Proteins placed by automatic annotation (unreviewed entries).

Member: beta-ketoacyl-[acyl-carrier-protein] synthase III (EC 2.3.1.180); branched-chain beta-ketoacyl-[acyl-carrier-protein] synthase (EC 2.3.1.300). Genes: fabH (HNQ39_002274, A0A7W9SQR7)
  malonyl-[ACP] + acetyl-CoA + H(+) = 3-oxobutanoyl-[ACP] + CO2 + CoA [RHEA:12080]
  2-methylpropanoyl-CoA + malonyl-[ACP] + H(+) = 4-methyl-3-oxopentanoyl-[ACP] + CO2 + CoA [RHEA:42268]
  3-methylbutanoyl-CoA + malonyl-[ACP] + H(+) = 5-methyl-3-oxohexanoyl-[ACP] + CO2 + CoA [RHEA:42272]
  (2S)-2-methylbutanoyl-CoA + malonyl-[ACP] + H(+) = (4S)-4-methyl-3-oxohexanoyl-[ACP] + CO2 + CoA [RHEA:42276]
Member: 3-oxoacyl-[acyl-carrier-protein] reductase (EC 1.1.1.100). Genes: HNQ39_002272 (A0A7W9SPP3)
  a (3R)-hydroxyacyl-[ACP] + NADP(+) = a 3-oxoacyl-[ACP] + NADPH + H(+) [RHEA:17397]
Member: beta-ketoacyl-[acyl-carrier-protein] synthase I (EC 2.3.1.41); beta-ketoacyl-[acyl-carrier-protein] synthase II (EC 2.3.1.179). Genes: HNQ39_002270 (A0A7W9W5H7)
  a fatty acyl-[ACP] + malonyl-[ACP] + H(+) = a 3-oxoacyl-[ACP] + holo-[ACP] + CO2 [RHEA:22836]
  (9Z)-hexadecenoyl-[ACP] + malonyl-[ACP] + H(+) = 3-oxo-(11Z)-octadecenoyl-[ACP] + holo-[ACP] + CO2 [RHEA:55040]
Other members. Genes: acpP (HNQ39_002271, A0A7W9SPM2), HNQ39_003659 (A0A7W9STD2)
